MapMan bin: Coenzyme metabolism > prenylquinone biosynthesis > accessory protein activities > ABC1-type kinase (COQ8)
Species: Selaginella moellendorffii
Database: MapMan bin assignment (PLAZA 5.0)
Identifier: 7.8.5.2
Parent bin: Coenzyme metabolism > prenylquinone biosynthesis > accessory protein activities

Genes assigned to this bin (1):
- SMO146G0128
